One subsystem of 16bestgem Fucus serratus MALE, a genome-scale metabolic model of Fucus serratus: 9 reactions and 17 genes.

1. CTP: 2-C-Methyl-D-erythritol 4-phosphate cytidylyltransferase
   H+ + 2-C-methyl-D-erythritol 4-phosphate + CTP → 4-(cytidine 5'-diphospho)-2-C-methyl-D-erythritol + diphosphate  (cytosol)
   Genes: F_serratus_M_contig3075_9934_1

2. ATP: 4-(Cytidine 5'-diphospho)-2-C-methyl-D-erythritol
   4-(cytidine 5'-diphospho)-2-C-methyl-D-erythritol + ATP → H+ + 2-phospho-4-(cytidine 5'-diphospho)-2-C-methyl-D-erythritol + ADP  (cytosol)
   Genes: F_serratus_M_contig97_21029_1

3. 2-Phospho-4-(cytidine 5'-diphospho)-2-C-methyl-D-erythritol
   2-phospho-4-(cytidine 5'-diphospho)-2-C-methyl-D-erythritol → 2-C-methyl-D-erythritol-2,4-cyclodiphosphate + CMP  (cytosol)
   Genes: F_serratus_M_contig1556_3734_1

4. RXN-15878
   2-C-methyl-D-erythritol-2,4-cyclodiphosphate + a reduced flavodoxin → (E)-4-hydroxy-3-methylbut-2-en-1-yl diphosphate + an oxidized flavodoxin + H2O + H+  (cytosol)
   Genes: (F_serratus_M_contig148_3319_1) or (F_serratus_M_contig59_16423_1)

5. isopentenyl-diphosphate:NAD(P)+ oxidoreductase
   (E)-4-hydroxy-3-methylbut-2-en-1-yl diphosphate + 2 a reduced ferredoxin [iron-sulfur] cluster + 2 H+ → 3-methylbut-3-en-1-yl diphosphate + 2 an oxidized ferredoxin [iron-sulfur] cluster + H2O  (cytosol)
   Genes: (F_serratus_M_contig86_19967_1 and F_serratus_M_contig465_14024_1) or (F_serratus_M_contig578_16199_1) or (F_serratus_M_contig692_18022_1)

6. Isopentenyl-diphosphate delta3-delta2-isomerase
   3-methylbut-3-en-1-yl diphosphate ⇌ prenyl diphosphate  (cytosol)
   Genes: (F_serratus_M_contig46_13913_1) or (F_serratus_M_contig607_16778_1) or (F_serratus_M_contig80_19392_1 and F_serratus_M_contig734_18571_1)

7. dimethyallyl diphosphate:NADP+ oxidoreductase
   (E)-4-hydroxy-3-methylbut-2-en-1-yl diphosphate + 2 a reduced ferredoxin [iron-sulfur] cluster + 2 H+ → prenyl diphosphate + 2 an oxidized ferredoxin [iron-sulfur] cluster + H2O  (cytosol)
   Genes: (F_serratus_M_contig86_19967_1 and F_serratus_M_contig465_14024_1) or (F_serratus_M_contig692_18022_1) or (F_serratus_M_contig578_16199_1)

8. 1-Deoxy-D-xylulose-5-phosphate isomeroreductase
   2-C-methyl-D-erythritol 4-phosphate + NADP+ ⇌ 1-deoxy-D-xylulose 5-phosphate + NADPH + H+  (cytosol)
   Genes: F_serratus_M_contig7_18139_1

9. 1-Deoxy-D-xylulose-5-phosphate pyruvate-lyase (carboxylating)
   H+ + pyruvate + D-glyceraldehyde 3-phosphate → 1-deoxy-D-xylulose 5-phosphate + CO2  (cytosol)
   Genes: (F_serratus_M_contig109_829_1) or (F_serratus_M_contig5399_15519_1) or (F_serratus_M_contig1563_3774_1)

Subsystem: methylerythritol phosphate pathway I